Pathway: Vancomycin resistance - Candidatus Nitrohelix vancouverensis
KEGG pathway nva01502
Organism: Candidatus Nitrohelix vancouverensis (Prokaryotes > Bacteria > Nitrospinota > Nitrohelix)
The steps and any description are KEGG's general ones. This genome's genes are matched to them by orthology.
Only part of this genome's gene assignments is listed here.
Class: Human Diseases > Drug resistance: antimicrobial

Genes
  alr (G3M78_12305): alanine racemase [K01775; EC 5.1.1.1]
  murG (G3M78_14610): UDP-N-acetylglucosamine--N-acetylmuramyl-(pentapeptide) pyrophosphoryl-undecaprenol N-acetylglucosamine transferase [K02563; EC 2.4.1.227]
